A KEGG organism pathway
Organism: Eulemur rufifrons (Bennett's brown lemur) (Eukaryotes > Animals > Mammals > Primates)
Projected from a reference pathway through KEGG orthologs, so not all of it need apply to this organism.
Only part of this genome's gene assignments is listed here.

[Interactions and regulation (reference wiring, genes placed by orthology)]
  Key: -> activation, -| inhibition, => induced expression, =| repressed expression, --- binding, -+- dissociation, ..> indirect effect, -/- lost interaction, ... state change.
  RXFP1 --- GNAO1; GNAI1/GNAI2/GNAI3
  GNAO1 -| ADCY5
  GNAO1 --- GNB1 group (GNB1, GNB4, GNB5, GNG3, GNG4, GNG5, GNG7, GNG10, GNG11, GNG12, GNGT1, GNGT2)
  ADCY5 -> 3',5'-Cyclic AMP
  3',5'-Cyclic AMP -> PRKACA/PRKACB
  PRKACA/PRKACB -> CREB1 group (CREB1, ATF2, ATF4, CREB3L2, CREB3L1, CREB3, CREB3L4, CREB3L3, CREB5, ATF6B, 138376966 [ATF4]); NFKBIA (phosphorylation)
  CREB1 group => VEGFA group (VEGFA, VEGFB, VEGFD, VEGFC)
  NFKBIA -+- NFKB1/RELA
  NFKB1/RELA => VEGFA group; NOS2; MMP2
  GNB1 group -> PIK3CA group (PIK3CA, PIK3CB, PIK3CD, PIK3R2, PIK3R1, 138390622 [PIK3R1_2_3])
  PIK3CA group -> Phosphatidylinositol-3,4,5-trisphosphate
  PIK3CA group -> RAF1 (indirect effect)
  Phosphatidylinositol-3,4,5-trisphosphate -> AKT2/AKT3/AKT1; PRKCZ
  PRKCZ -> ADCY5 (indirect effect)
  AKT2/AKT3/AKT1 -> NOS3 (phosphorylation)
  NOS3 -> Nitric oxide
  Nitric oxide => MMP2; MMP13 (indirect effect)
  Nitric oxide -| SMAD2
  SMAD2 => COL1A2 group (COL1A2, COL1A1, COL4A6, COL4A5, COL4A2, COL4A1, COL4A3, COL4A4, 138378444 [COL4A], 138385884 [COL4A])
  RAF1 -> MAP2K1/MAP2K2 (phosphorylation)
  MAP2K1/MAP2K2 -> MAPK3/MAPK1 (phosphorylation)
  MAPK3/MAPK1 => VEGFA group; MMP2; NOS1 (indirect effect)
  GNAI1/GNAI2/GNAI3 --- GNB1 group
  MMP2 -> EDN1
  NOS1 -> Nitric oxide
  NOS2 -> Nitric oxide
  TGFB1 -> the complex of TGFBR1 + TGFBR2
  the complex of TGFBR1 + TGFBR2 -> SMAD2
  GNAO1 -| ADCY1 group (ADCY1, ADCY2, ADCY3, ADCY4, ADCY5, ADCY6, ADCY7, ADCY8, ADCY9)
  ADCY1 group -> 3',5'-Cyclic AMP
  RLN3 -> RXFP3
  RXFP3 --- GNAO1; GNAI1/GNAI2/GNAI3; ARRB1/ARRB2
  RXFP3 -> EGFR (indirect effect)
  GNB1 group -> PLCB2 group (PLCB2, PLCB3, PLCB1, PLCB4)
  PLCB2 group -> PRKCA (indirect effect)
  PRKCA -> NFKBIA (indirect effect)
  PRKCA -> MAP2K4/MAP2K7; HRAS/KRAS/NRAS
  HRAS/KRAS/NRAS -> RAF1
  MAPK3/MAPK1 -> JUN/FOS
  MAP2K4/MAP2K7 -> MAPK13 group (MAPK13, MAPK14, MAPK11, MAPK12); MAPK8/MAPK9/MAPK10 (phosphorylation)
  MAPK8/MAPK9/MAPK10 -> JUN/FOS (phosphorylation)
  MAPK13 group -> JUN/FOS (phosphorylation)
  PIK3CA group -> SRC
  SRC -> SHC1 group (SHC1, SHC2, SHC3, SHC4)
  SHC1 group -> SOS2/SOS1
  SOS2/SOS1 -> HRAS/KRAS/NRAS
  GNAI1/GNAI2/GNAI3 -| ADCY1 group
  EGFR -> GRB2
  GRB2 -> SHC1 group
  PLCB2 group -> D-myo-Inositol 1,4,5-trisphosphate; Diacylglycerol

[Genes]
  PIK3CA (138386476): phosphatidylinositol-4,5-bisphosphate 3-kinase catalytic subunit alpha/beta/delta [K00922; EC 2.7.1.153]
  PIK3CB (138386643): phosphatidylinositol-4,5-bisphosphate 3-kinase catalytic subunit alpha/beta/delta [K00922; EC 2.7.1.153]
  PIK3CD (138390436): phosphatidylinositol-4,5-bisphosphate 3-kinase catalytic subunit alpha/beta/delta [K00922; EC 2.7.1.153]
  MMP2 (138373975): matrix metalloproteinase-2 (gelatinase A) [K01398; EC 3.4.24.24]
  NFKB1 (138394013): nuclear factor NF-kappa-B p105 subunit [K02580]
  PIK3R2 (138388382): phosphoinositide-3-kinase regulatory subunit alpha/beta/delta [K02649]
  138390622: phosphoinositide-3-kinase regulatory subunit alpha/beta/delta [K02649]
  PIK3R1 (138398271): phosphoinositide-3-kinase regulatory subunit alpha/beta/delta [K02649]
  PRKCA (138392202): classical protein kinase C alpha type [K02677; EC 2.7.11.13]
  HRAS (138384729): GTPase HRas [K02833]
  SOS2 (138394642): son of sevenless [K03099]
  SOS1 (138399764): son of sevenless [K03099]
  RXFP1 (138398749): relaxin family peptide receptor 1 [K04306]
  PRKACA (138389149): protein kinase A [K04345; EC 2.7.11.11]
  PRKACB (138389636): protein kinase A [K04345; EC 2.7.11.11]
  GNG12 (138389591): guanine nucleotide-binding protein G(I)/G(S)/G(O) subunit gamma-12 [K04347]
  EGFR (138377172): epidermal growth factor receptor [K04361; EC 2.7.10.1]
  GRB2 (138392224): growth factor receptor-bound protein 2 [K04364]
  RAF1 (138392974): RAF proto-oncogene serine/threonine-protein kinase [K04366; EC 2.7.11.1]
  MAP2K1 (138392142): mitogen-activated protein kinase kinase 1 [K04368; EC 2.7.12.2]
  MAP2K2 (138390757): mitogen-activated protein kinase kinase 2 [K04369; EC 2.7.12.2]
  MAPK3 (138394041): mitogen-activated protein kinase 1/3 [K04371; EC 2.7.11.24]
  MAPK1 (138401920): mitogen-activated protein kinase 1/3 [K04371; EC 2.7.11.24]
  138376966: cyclic AMP-dependent transcription factor ATF-4 [K04374]
  ATF4 (138396412): cyclic AMP-dependent transcription factor ATF-4 [K04374]
  FOS (138380739): proto-oncogene protein c-fos [K04379]
  TGFBR2 (138388072): TGF-beta receptor type-2 [K04388; EC 2.7.11.30]
  MAP2K4 (138392476): mitogen-activated protein kinase kinase 4 [K04430; EC 2.7.12.2]
  MAP2K7 (138390344): mitogen-activated protein kinase kinase 7 [K04431; EC 2.7.12.2]
  ARRB1 (138385168): beta-arrestin [K04439]
  ARRB2 (138391914): beta-arrestin [K04439]
  MAPK8 (138375976): mitogen-activated protein kinase 8/9/10 (c-Jun N-terminal kinase) [K04440; EC 2.7.11.24]
  MAPK9 (138383512): mitogen-activated protein kinase 8/9/10 (c-Jun N-terminal kinase) [K04440; EC 2.7.11.24]
  MAPK10 (138393970): mitogen-activated protein kinase 8/9/10 (c-Jun N-terminal kinase) [K04440; EC 2.7.11.24]
  MAPK13 (138395244): p38 MAP kinase [K04441; EC 2.7.11.24]
  MAPK14 (138395533): p38 MAP kinase [K04441; EC 2.7.11.24]
  MAPK11 (138396253): p38 MAP kinase [K04441; EC 2.7.11.24]
  MAPK12 (138397578): p38 MAP kinase [K04441; EC 2.7.11.24]
  JUN (138389557): transcription factor AP-1 [K04448]
  ATF2 (138384994): cyclic AMP-dependent transcription factor ATF-2 [K04450]
  AKT2 (138374757): RAC serine/threonine-protein kinase [K04456; EC 2.7.11.1]
  AKT3 (138393399): RAC serine/threonine-protein kinase [K04456; EC 2.7.11.1]
  AKT1 (138396936): RAC serine/threonine-protein kinase [K04456; EC 2.7.11.1]
  SMAD2 (138383299): mothers against decapentaplegic homolog 2 [K04500]
  GNAO1 (138373966): guanine nucleotide-binding protein G(o) subunit alpha isoform X1 [K04534]
  GNB1 (138379604): guanine nucleotide-binding protein G(I)/G(S)/G(T) subunit beta-1 [K04536]
  GNB4 (138386473): guanine nucleotide-binding protein subunit beta-4 [K04538]
  GNB5 (138375830): guanine nucleotide-binding protein subunit beta-5 [K04539]
  GNG3 (138385320): guanine nucleotide-binding protein G(I)/G(S)/G(O) subunit gamma-3 [K04540]
  GNG4 (138393485): guanine nucleotide-binding protein G(I)/G(S)/G(O) subunit gamma-4 [K04541]
  GNG5 (138389640): guanine nucleotide-binding protein G(I)/G(S)/G(O) subunit gamma-5 [K04542]
  GNG7 (138402106): guanine nucleotide-binding protein G(I)/G(S)/G(O) subunit gamma-7 [K04543]
  GNG10 (138387490): guanine nucleotide-binding protein G(I)/G(S)/G(O) subunit gamma-10 [K04545]
  GNG11 (138377245): guanine nucleotide-binding protein G(I)/G(S)/G(O) subunit gamma-11 [K04546]
  GNGT1 (138377399): guanine nucleotide-binding protein G(T) subunit gamma-T1 [K04548]
  GNGT2 (138391485): guanine nucleotide-binding protein G(I)/G(S)/G(O) subunit gamma-T2 [K04549]
  GNAI1 (138377567): guanine nucleotide-binding protein G(i) subunit alpha [K04630]
  GNAI2 (138388180): guanine nucleotide-binding protein G(i) subunit alpha [K04630]
  GNAI3 (138390904): guanine nucleotide-binding protein G(i) subunit alpha [K04630]
  TGFBR1 (138388434): TGF-beta receptor type-1 [K04674; EC 2.7.11.30]
  NFKBIA (138378882): NF-kappa-B inhibitor alpha [K04734]
  RELA (138385332): transcription factor p65 [K04735]
  VEGFA (138395934): vascular endothelial growth factor A [K05448]
  VEGFD (138378508): vascular endothelial growth factor C/D [K05449]
  VEGFC (138398886): vascular endothelial growth factor C/D [K05449]
  SRC (138401091): tyrosine-protein kinase Src [K05704; EC 2.7.10.2]
  PLCB2 (138376942): phosphatidylinositol phospholipase C, beta [K05858; EC 3.1.4.11]
  PLCB3 (138385371): phosphatidylinositol phospholipase C, beta [K05858; EC 3.1.4.11]
  PLCB1 (138400531): phosphatidylinositol phospholipase C, beta [K05858; EC 3.1.4.11]
  PLCB4 (138400764): phosphatidylinositol phospholipase C, beta [K05858; EC 3.1.4.11]
  CREB1 (138383111): cyclic AMP-responsive element-binding protein 1 [K05870]
  COL1A2 (138377536): collagen type I alpha [K06236]
  COL1A1 (138392078): collagen type I alpha [K06236]
  138378444: collagen type IV alpha [K06237]
  COL4A6 (138378914): collagen type IV alpha [K06237]
  COL4A5 (138379076): collagen type IV alpha [K06237]
  COL4A2 (138382943): collagen type IV alpha [K06237]
  COL4A1 (138382945): collagen type IV alpha [K06237]
  138385884: collagen type IV alpha [K06237]
  COL4A3 (138387181): collagen type IV alpha [K06237]
  COL4A4 (138387186): collagen type IV alpha [K06237]
  SHC1 (138390807): SHC-transforming protein 1 [K06279]
  KRAS (138397627): GTPase KRas [K07827]
  NRAS (138390105): GTPase NRas [K07828]
  MMP13 (138383880): matrix metalloproteinase-13 (collagenase 3) [K07994; EC 3.4.24.-]
  ADCY1 (138377443): adenylate cyclase 1 [K08041; EC 4.6.1.1]
  ADCY2 (138397966): adenylate cyclase 2 [K08042; EC 4.6.1.1]
  ADCY3 (138400210): adenylate cyclase 3 [K08043; EC 4.6.1.1]
  ADCY4 (138394354): adenylate cyclase 4 [K08044; EC 4.6.1.1]
  ADCY5 (138387925): adenylate cyclase 5 [K08045; EC 4.6.1.1]
  ADCY6 (138397209): adenylate cyclase 6 [K08046; EC 4.6.1.1]
  ADCY7 (138373719): adenylate cyclase 7 [K08047; EC 4.6.1.1]
  ADCY8 (138381628): adenylate cyclase 8 [K08048; EC 4.6.1.1]
  ADCY9 (138394715): adenylate cyclase 9 [K08049; EC 4.6.1.1]
  RXFP3 (138398012): relaxin family peptide receptor 3 [K08397]
  CREB5 (138377257): cyclic AMP-responsive element-binding protein 5 [K09047]
  CREB3L2 (138376804): cyclic AMP-responsive element-binding protein 3 [K09048]
  CREB3L1 (138384372): cyclic AMP-responsive element-binding protein 3 [K09048]
  CREB3 (138388413): cyclic AMP-responsive element-binding protein 3 [K09048]
  CREB3L4 (138389956): cyclic AMP-responsive element-binding protein 3 [K09048]
  CREB3L3 (138390745): cyclic AMP-responsive element-binding protein 3 [K09048]
  ATF6B (138395188): cyclic AMP-dependent transcription factor ATF-6 beta [K09049]
  NOS1 (138401873): nitric-oxide synthase, brain [K13240; EC 1.14.13.39]
  NOS2 (138391341): nitric-oxide synthase, inducible [K13241; EC 1.14.13.39]
  NOS3 (138377396): nitric-oxide synthase, endothelial [K13242; EC 1.14.13.39]
  TGFB1 (138374428): transforming growth factor beta-1 [K13375]
  EDN1 (138399035): endothelin-1 [K16366]
  VEGFB (138384649): vascular endothelial growth factor B [K16858]
  SHC2 (138374123): SHC-transforming protein 2 [K17447]
  SHC3 (138387115): SHC-transforming protein 3 [K17448]
  SHC4 (138376166): SHC-transforming protein 4 [K17449]
  PRKCZ (138379593): atypical protein kinase C zeta type [K18952; EC 2.7.11.13]
  RLN3 (138400041): relaxin 3 [K22000]

Name of this pathway: Relaxin signaling pathway - Eulemur rufifrons (Bennett's brown lemur)
KEGG pathway eruf04926
Class: Organismal Systems > Endocrine system
